Cytosolic DNA-sensing pathway - Acanthisitta chloris (rifleman)
KEGG pathway achl04623
Organism: Acanthisitta chloris (rifleman) (Eukaryotes > Animals > Birds > Passeriformes)
The steps and any description are KEGG's general ones. This genome's genes are matched to them by orthology.
Class: Organismal Systems > Immune system

Interactions and regulation (reference wiring, genes placed by orthology):
- DNASE2B indirectly inhibits DNA.
- DNA activates CGAS and DDX41.
- DNA indirectly activates RIGI.
- DDX41 activates STING1.
- CGAS induces expression of Cyclic GMP-AMP.
- Cyclic GMP-AMP activates STING1 by binding.
- RIGI activates MAVS.
- MAVS indirectly activates NFKB1.
- MAVS binds STING1.
- NFKB1 induces expression of IL6.
- SAMHD1 indirectly inhibits DNA.
- ADAR indirectly inhibits DNA.
- The complex of ZDHHC1 + STING1 activates TBK1 and IKBKE.
- IKBKE binds IRF7.
- IRF7 induces expression of 103797348 [IFNA] and 103802741 [IFNB].
- TBK1 binds IRF7.
- RIPK1 activates CHUK/IKBKB by phosphorylation.
- CHUK/IKBKB phosphorylates NFKBIA.
- NFKBIA dissociates from NFKB1.
- NFKB1 induces expression of 103808836 [CCL4]/103808837 [CCL4] and CCL5.
- CASP8/103803668 [CASP8] activates CASP3/CASP7.
- CASP3/CASP7 activates GSDME.

Genes:
- POLR3A (103807962): DNA-directed RNA polymerase III subunit RPC1 [K03018; EC 2.7.7.6]
- POLR3B (103806240): DNA-directed RNA polymerase III subunit RPC2 [K03021; EC 2.7.7.6]
- POLR3D (103807728): DNA-directed RNA polymerase III subunit RPC4 [K03026]
- POLR3E (103799669): LOW QUALITY PROTEIN: DNA-directed RNA polymerase III subunit RPC5 [K14721]
- POLR1C (103810023): DNA-directed RNA polymerases I and III subunit RPAC1 [K03027]
- POLR1D (103801474): DNA-directed RNA polymerases I and III subunit RPAC2-like [K03020]
- POLR3H (103806408): DNA-directed RNA polymerase III subunit RPC8 isoform X1 [K03022]
- POLR2E (103801795): DNA-directed RNA polymerases I, II, and III subunit RPABC1 [K03013]
- POLR2F (103797885): DNA-directed RNA polymerases I, II, and III subunit RPABC2 [K03014]
- POLR2H (103810299): DNA-directed RNA polymerases I, II, and III subunit RPABC3 [K03016]
- POLR2K (103799653): DNA-directed RNA polymerases I, II, and III subunit RPABC4 [K03009]
- RIGI (103804374): probable ATP-dependent RNA helicase DDX58 [K12646; EC 5.6.2.6]
- MAVS (103812217): mitochondrial antiviral-signaling protein [K12648]
- NFKB1 (103807532): nuclear factor NF-kappa-B p105 subunit [K02580]
- IL6 (103797180): interleukin-6 [K05405]
- G3BP1 (103798406): LOW QUALITY PROTEIN: ras GTPase-activating protein-binding protein 1 [K17265; EC 5.6.2.5, 5.6.2.3]
- CGAS (103811171): cyclic GMP-AMP synthase [K17834; EC 2.7.7.86]
- STING1 (103802751): LOW QUALITY PROTEIN: stimulator of interferon genes protein [K12654]
- ZDHHC1 (103808535): probable palmitoyltransferase ZDHHC1 [K20027; EC 2.3.1.225]
- DDX41 (103808323): LOW QUALITY PROTEIN: probable ATP-dependent RNA helicase DDX41 [K13116; EC 5.6.2.7]
- TBK1 (103807489): serine/threonine-protein kinase TBK1 [K05410; EC 2.7.11.10]
- IKBKE (103802403): inhibitor of nuclear factor kappa-B kinase subunit epsilon [K07211; EC 2.7.11.10]
- IRF7 (103807651): interferon regulatory factor 7 [K09447]
- 103797348: interferon kappa-like [K05414]
- 103802741: LOW QUALITY PROTEIN: interferon-like [K05415]
- RIPK1 (103799006): receptor-interacting serine/threonine-protein kinase 1 [K02861; EC 2.7.11.1]
- CHUK (103805825): inhibitor of nuclear factor kappa-B kinase subunit alpha [K04467; EC 2.7.11.10]
- IKBKB (103798520): inhibitor of nuclear factor kappa-B kinase subunit beta [K07209; EC 2.7.11.10]
- NFKBIA (103799024): NF-kappa-B inhibitor alpha [K04734]
- 103808836: C-C motif chemokine 4 homolog [K12964]
- 103808837: C-C motif chemokine 4-like [K12964]
- CCL5 (103808838): C-C motif chemokine 5 [K12499]
- FADD (103804464): FAS-associated death domain protein [K02373]
- 103803668: caspase-8-like [K04398; EC 3.4.22.61]
- CASP8 (103805840): caspase-8 [K04398; EC 3.4.22.61]
- MLKL (103801257): mixed lineage kinase domain-like protein [K08849; EC 2.7.11.1]
- CASP3 (103797011): caspase-3 [K02187; EC 3.4.22.56]
- CASP7 (103807576): caspase-7 [K04397; EC 3.4.22.60]
- GSDME (103805257): non-syndromic hearing impairment protein 5 [K22146]
- IL1B (103811428): interleukin-1 beta [K04519]
- IL18 (103810559): interleukin-18 [K05482]
- ADAR (103811943): double-stranded RNA-specific adenosine deaminase [K12968; EC 3.5.4.37]
- SAMHD1 (103803511): deoxynucleoside triphosphate triphosphohydrolase SAMHD1 [K22544; EC 3.1.5.-]
- DNASE2B (103804862): deoxyribonuclease-2-beta [K01158; EC 3.1.22.1]
